One subsystem of 16bestgem Ectocarpus crouaniorum 2c MALE, a genome-scale metabolic model of Ectocarpus crouaniorum: 4 reactions and 17 genes.

- an octanoyl-[acp] + [glycine cleavage system lipoyl-carrier protein]-L-lysine → a [glycine-cleavage complex H protein] N6-octanoyl-L-lysine + a soluble [acyl-carrier protein] + H+ in the cytosol. octanoyl:GcvH transferase, encoded by (E_crouaniorum_2c_M_contig5_14217_1) or (E_crouaniorum_2c_M_contig23_7072_1) or (E_crouaniorum_2c_M_contig23_7072_1 and E_crouaniorum_2c_M_contig5_14217_1) or (E_crouaniorum_2c_M_contig20_5856_1) or (E_crouaniorum_2c_M_contig51_14629_1) or (E_crouaniorum_2c_M_contig5_14158_1).
- 2 S-adenosyl-L-methionine + a [glycine-cleavage complex H protein] N6-octanoyl-L-lysine + 2 a sulfurated + 2 a reduced [2Fe-2S] ferredoxin → a [glycine-cleavage complex H protein] N6-[(R)-lipoyl]-L-lysine + 2 L-methionine + 2 5'-deoxyadenosine + 2 an unsulfurated + 2 an oxidized [2Fe-2S] ferredoxin in the cytosol. RXN-14950, encoded by (E_crouaniorum_2c_M_contig55_14871_1) or (E_crouaniorum_2c_M_contig9_17429_1) or (E_crouaniorum_2c_M_contig1_441_1) or (E_crouaniorum_2c_M_contig18_4011_1) or (E_crouaniorum_2c_M_contig59_15194_1) or (E_crouaniorum_2c_M_contig55_14871_1 and E_crouaniorum_2c_M_contig9_17429_1) or (E_crouaniorum_2c_M_contig59_15128_1) or (E_crouaniorum_2c_M_contig47_13412_1) or (E_crouaniorum_2c_M_contig6_15699_1) or (E_crouaniorum_2c_M_contig6_15651_1) or (E_crouaniorum_2c_M_contig9_17211_1) or (E_crouaniorum_2c_M_contig81_17119_1) or (E_crouaniorum_2c_M_contig9_17211_1 and E_crouaniorum_2c_M_contig81_17119_1 and E_crouaniorum_2c_M_contig59_15194_1 and E_crouaniorum_2c_M_contig59_15128_1) or (E_crouaniorum_2c_M_contig6_15651_1 and E_crouaniorum_2c_M_contig6_15699_1) or (E_crouaniorum_2c_M_contig9_17211_1 and E_crouaniorum_2c_M_contig81_17119_1 and E_crouaniorum_2c_M_contig59_15128_1) or (E_crouaniorum_2c_M_contig7_16537_1) or (E_crouaniorum_2c_M_contig5_14217_1).
- 2 S-adenosyl-L-methionine + a [pyruvate dehydrogenase E2 protein] N6-octanoyl-L-lysine + 2 a sulfurated + 2 a reduced [2Fe-2S] ferredoxin → a [pyruvate dehydrogenase E2 protein] N6-lipoyl-L-lysine + 2 L-methionine + 2 5'-deoxyadenosine + 2 an unsulfurated + 2 an oxidized [2Fe-2S] ferredoxin in the cytosol. RXN-14957, encoded by (E_crouaniorum_2c_M_contig9_17211_1 and E_crouaniorum_2c_M_contig81_17119_1 and E_crouaniorum_2c_M_contig59_15128_1) or (E_crouaniorum_2c_M_contig1_441_1) or (E_crouaniorum_2c_M_contig6_15699_1) or (E_crouaniorum_2c_M_contig18_4011_1) or (E_crouaniorum_2c_M_contig9_17429_1) or (E_crouaniorum_2c_M_contig55_14871_1) or (E_crouaniorum_2c_M_contig59_15194_1) or (E_crouaniorum_2c_M_contig47_13412_1) or (E_crouaniorum_2c_M_contig6_15651_1) or (E_crouaniorum_2c_M_contig6_15651_1 and E_crouaniorum_2c_M_contig6_15699_1) or (E_crouaniorum_2c_M_contig55_14871_1 and E_crouaniorum_2c_M_contig9_17429_1) or (E_crouaniorum_2c_M_contig59_15128_1) or (E_crouaniorum_2c_M_contig9_17211_1) or (E_crouaniorum_2c_M_contig81_17119_1) or (E_crouaniorum_2c_M_contig9_17211_1 and E_crouaniorum_2c_M_contig81_17119_1 and E_crouaniorum_2c_M_contig59_15194_1 and E_crouaniorum_2c_M_contig59_15128_1) or (E_crouaniorum_2c_M_contig7_16537_1) or (E_crouaniorum_2c_M_contig5_14217_1).
- 2 S-adenosyl-L-methionine + a [2-oxoglutarate-dehydrogenase E2 protein] N6-octanoyl-L-lysine + 2 a sulfurated + 2 a reduced [2Fe-2S] ferredoxin → a [2-oxoglutarate dehydrogenase E2 protein] N6-lipoyl-L-lysine + 2 L-methionine + 2 5'-deoxyadenosine + 2 an unsulfurated + 2 an oxidized [2Fe-2S] ferredoxin in the cytosol. RXN-14959, encoded by (E_crouaniorum_2c_M_contig9_17211_1 and E_crouaniorum_2c_M_contig81_17119_1 and E_crouaniorum_2c_M_contig59_15194_1 and E_crouaniorum_2c_M_contig59_15128_1) or (E_crouaniorum_2c_M_contig9_17429_1) or (E_crouaniorum_2c_M_contig55_14871_1) or (E_crouaniorum_2c_M_contig18_4011_1) or (E_crouaniorum_2c_M_contig59_15194_1) or (E_crouaniorum_2c_M_contig6_15651_1) or (E_crouaniorum_2c_M_contig9_17211_1 and E_crouaniorum_2c_M_contig81_17119_1 and E_crouaniorum_2c_M_contig59_15128_1) or (E_crouaniorum_2c_M_contig47_13412_1) or (E_crouaniorum_2c_M_contig6_15699_1) or (E_crouaniorum_2c_M_contig1_441_1) or (E_crouaniorum_2c_M_contig9_17211_1) or (E_crouaniorum_2c_M_contig81_17119_1) or (E_crouaniorum_2c_M_contig7_16537_1) or (E_crouaniorum_2c_M_contig6_15651_1 and E_crouaniorum_2c_M_contig6_15699_1) or (E_crouaniorum_2c_M_contig55_14871_1 and E_crouaniorum_2c_M_contig9_17429_1) or (E_crouaniorum_2c_M_contig59_15128_1) or (E_crouaniorum_2c_M_contig5_14217_1).

Subsystem: lipoate biosynthesis and incorporation (yeast)